LPS O-antigen biosynthesis in Spartinivicinus marinus

Class: Bacterial outer membrane biogenesis. Proteins placed by automatic annotation (unreviewed entries).

Member: dTDP-4-dehydrorhamnose reductase (EC 1.1.1.133). Genes: rfbD (H0A36_06070, A0A853I6K3), rfbD (H0A36_11250, A0A853IBI4), H0A36_22830 (A0A853IE93)
  dTDP-beta-L-rhamnose + NADP(+) = dTDP-4-dehydro-beta-L-rhamnose + NADPH + H(+) [RHEA:21796]
